Cellular respiration > tricarboxylic acid cycle > isocitrate dehydrogenase heterodimer
Oryza alta, MapMan bin assignment (PLAZA 5.0)

Identifier: 2.3.3
Parent bin: Cellular respiration > tricarboxylic acid cycle
Child terms with annotated genes: Cellular respiration > tricarboxylic acid cycle > isocitrate dehydrogenase heterodimer > catalytic component (2); Cellular respiration > tricarboxylic acid cycle > isocitrate dehydrogenase heterodimer > regulatory component (4)

Cellular respiration > tricarboxylic acid cycle > isocitrate dehydrogenase heterodimer > catalytic component (2):
GWHGAZTO054443, GWHGAZTO040126

Cellular respiration > tricarboxylic acid cycle > isocitrate dehydrogenase heterodimer > regulatory component (4):
- GWHGAZTO019333
- GWHGAZTO030111
- GWHGAZTO070959
- GWHGAZTO079798
